A KEGG organism pathway
Organism: Callithrix jacchus (white-tufted-ear marmoset) (Eukaryotes > Animals > Mammals > Primates)
Genes are placed on KEGG's reference pathway by orthology. The organism may not use every step.

## Genes
- POLR1A (100408689): DNA-directed RNA polymerase I subunit RPA1 isoform X1 [K02999; EC 2.7.7.6]
- POLR1H (100404375): DNA-directed RNA polymerase I subunit RPA12 [K03000]
- POLR1B (100404938): DNA-directed RNA polymerase I subunit RPA2 isoform X1 [K03002; EC 2.7.7.6]
- POLR1F (100405267): DNA-directed RNA polymerase I subunit RPA43 [K03004]
- POLR1E (100391762): DNA-directed RNA polymerase I subunit RPA49 [K03005]
- POLR2A (100389642): DNA-directed RNA polymerase II subunit RPB1 [K03006; EC 2.7.7.6]
- 108589652: DNA-directed RNA polymerases I, II, and III subunit RPABC5 [K03007]
- POLR2L (118145574): DNA-directed RNA polymerases I, II, and III subunit RPABC5 [K03007]
- POLR2J (100387557): DNA-directed RNA polymerase II subunit RPB11-a [K03008]
- 108590593: DNA-directed RNA polymerases I, II, and III subunit RPABC4 [K03009]
- 108590659: DNA-directed RNA polymerases I, II, and III subunit RPABC4-like [K03009]
- 108591261: DNA-directed RNA polymerases I, II, and III subunit RPABC4 [K03009]
- 108591563: DNA-directed RNA polymerases I, II, and III subunit RPABC4-like [K03009]
- 108592192: DNA-directed RNA polymerases I, II, and III subunit RPABC4 [K03009]
- POLR2B (100398671): DNA-directed RNA polymerase II subunit RPB2 isoform X1 [K03010; EC 2.7.7.6]
- POLR2C (100413281): DNA-directed RNA polymerase II subunit RPB3 isoform X1 [K03011]
- POLR2D (100397396): DNA-directed RNA polymerase II subunit RPB4 [K03012]
- POLR2E (100393628): DNA-directed RNA polymerases I, II, and III subunit RPABC1 isoform X2 [K03013]
- POLR2F (100404599): DNA-directed RNA polymerases I, II, and III subunit RPABC2 isoform X2 [K03014]
- POLR2G (100398629): DNA-directed RNA polymerase II subunit RPB7 isoform X1 [K03015]
- POLR2H (100394075): DNA-directed RNA polymerases I, II, and III subunit RPABC3 isoform X1 [K03016]
- POLR2I (100411511): DNA-directed RNA polymerase II subunit RPB9 isoform X2 [K03017]
- POLR3A (100407840): DNA-directed RNA polymerase III subunit RPC1 [K03018; EC 2.7.7.6]
- POLR3K (100387776): DNA-directed RNA polymerase III subunit RPC11 [K03019]
- POLR1D (100403915): DNA-directed RNA polymerases I and III subunit RPAC2 [K03020]
- 100410246: DNA-directed RNA polymerases I and III subunit RPAC2 [K03020]
- POLR3B (100405392): DNA-directed RNA polymerase III subunit RPC2 isoform X1 [K03021; EC 2.7.7.6]
- POLR3H (100393843): DNA-directed RNA polymerase III subunit RPC8 [K03022]
- POLR3C (100401836): DNA-directed RNA polymerase III subunit RPC3 [K03023]
- 100388338: DNA-directed RNA polymerase III subunit RPC7 [K03024]
- POLR3GL (100408122): DNA-directed RNA polymerase III subunit RPC7 [K03024]
- POLR3G (100411485): DNA-directed RNA polymerase III subunit RPC7 [K03024]
- POLR3F (100414265): DNA-directed RNA polymerase III subunit RPC6 [K03025]
- POLR3D (100387666): DNA-directed RNA polymerase III subunit RPC4 [K03026]
- POLR1C (100391790): DNA-directed RNA polymerases I and III subunit RPAC1 [K03027]
- POLR3E (100390544): DNA-directed RNA polymerase III subunit RPC5 [K14721]
- POLR2M (118144767): DNA-directed RNA polymerase II subunit GRINL1A [K21987]
- CRCP (100387908): DNA-directed RNA polymerase III subunit RPC9 [K25304]
- POLR1G (100407660): DNA-directed RNA polymerase I subunit RPA34 [K25436]

The pathway described above: RNA polymerase - Callithrix jacchus (white-tufted-ear marmoset)
KEGG pathway cjc03020
Class: Genetic Information Processing > Transcription
